superpathway of purine nucleotides de novo biosynthesis I

Organism: Glycine max
Source: SoyCyc table of 20230103 (computationally predicted pathway/genome database)

Identifier: PWY-841
Synonyms: purine biosynthesis 2
Pathway class: Purine Nucleotide De Novo Biosynthesis
Sub-pathways: guanosine deoxyribonucleotides de novo biosynthesis I; guanosine ribonucleotides de novo biosynthesis; adenosine ribonucleotides de novo biosynthesis; adenosine deoxyribonucleotides de novo biosynthesis; inosine-5'-phosphate biosynthesis II; 5-aminoimidazole ribonucleotide biosynthesis I
Linked pathways: glycine -> glycine biosynthesis I
Evidence in the reference record: computational

Summary (from the reference record of this pathway):
Purine nucleotides participate in many aspects of cellular metabolism including the structure of DNA and RNA, serving as enzyme cofactors, functioning in cellular signaling, acting as phosphate group donors, and generating cellular energy. Maintenance of the proper balance of intracellular pools of these nucleotides is critical to normal function. This occurs through a combination of de novo biosynthesis and salvage pathways for pre-existing purine bases, nucleosides and nucleotides. The de novo biosynthetic pathway for purine nucleotides is highly conserved among organisms, but its regulation and the organization of the genes encoding the enzymes vary. This fourteen step pathway contains ten steps that branch at IMP to form AMP and GMP, each in two steps. Regulation of the pathway has been well studied in microbes such as Escherichia coli, Bacillus subtilis and Saccharomyces cerevisiae, but little is known about its regulation in higher eukaryotes (metazoa and plants [PMID 8938402]). The pathway appears to vary in archaea [PMID 9150241]. Some organisms, such as the mycoplasmas, do not biosynthesize purine and pyrimidine bases de novo and must rely on salvage pathways [PMID 11737647]. In Saccharomyces cerevisiae regulation of the pathway occurs at both the enzyme level as shown in this pathway, and at the genetic level. For example, at the genetic level positive-acting regulatory proteins Bas1 and Pho2 and biosynthetic intermediates 5'-phosphoribosyl-4-(N-succinocarboxamide)-5-aminoimidazole and/or 5-amino-1-(5-phospho-D-ribosyl)imidazole-4-carboxamide are required to derepress ADE gene expression. Reviewed in [PMID 17052198] and [PMID 1574589].

Reactions in order:
[5-aminoimidazole ribonucleotide biosynthesis I]
1. 5-phospho-α-D-ribose 1-diphosphate + L-glutamine + H2O => 5-phospho-β-D-ribosylamine + diphosphate + L-glutamate (EC 2.4.2.14; PRPPAMIDOTRANS-RXN)
   enzyme: amidophosphoribosyltransferase, encoded by Glyma.04G007300, Glyma.12G036200, Glyma.09G222700, Glyma.09G222600
2. 5-phospho-β-D-ribosylamine + ATP + glycine => H+ + ADP + phosphate + N1-(5-phospho-β-D-ribosyl)glycinamide (EC 6.3.4.13; GLYRIBONUCSYN-RXN)
   enzyme: phosphoribosylamine—glycine ligase, encoded by Glyma.10G156900
3. an N10-formyltetrahydrofolate + N1-(5-phospho-β-D-ribosyl)glycinamide => a tetrahydrofolate + N2-formyl-N1-(5-phospho-β-D-ribosyl)glycinamide + H+ (EC 2.1.2.2; GART-RXN)
   enzyme: phosphoribosylglycinamide formyltransferase, encoded by Glyma.16G037200, Glyma.08G143400, Glyma.19G115900
4. ATP + N2-formyl-N1-(5-phospho-β-D-ribosyl)glycinamide + L-glutamine + H2O => H+ + L-glutamate + ADP + phosphate + 2-(formamido)-N1-(5-phospho-β-D-ribosyl)acetamidine (EC 6.3.5.3; FGAMSYN-RXN)
   enzyme: phosphoribosylformylglycinamide synthetase, encoded by Glyma.11G221100, Glyma.18G036300
5. ATP + 2-(formamido)-N1-(5-phospho-β-D-ribosyl)acetamidine => H+ + ADP + phosphate + 5-amino-1-(5-phospho-β-D-ribosyl)imidazole (EC 6.3.3.1; AIRS-RXN)
   enzyme: phosphoribosylformylglycinamide cyclo-ligase, encoded by Glyma.08G001000, Glyma.05G192900
[inosine-5'-phosphate biosynthesis II]
6. 5-amino-1-(5-phospho-β-D-ribosyl)imidazole + CO2 <=> 2 H+ + 5-amino-1-(5-phospho-D-ribosyl)imidazole-4-carboxylate (EC 4.1.1.21; AIRCARBOXY-RXN)
   enzyme: phosphoribosylaminoimidazole carboxylase, encoded by Glyma.20G226300, Glyma.10G163700, Glyma.01G101050
7. ATP + 5-amino-1-(5-phospho-D-ribosyl)imidazole-4-carboxylate + L-aspartate => H+ + ADP + phosphate + 5'-phosphoribosyl-4-(N-succinocarboxamide)-5-aminoimidazole (EC 6.3.2.6; SAICARSYN-RXN)
   enzyme: phosphoribosylaminoimidazole-succinocarboxamide synthase, encoded by Glyma.02G211300, Glyma.14G178900
8. 5'-phosphoribosyl-4-(N-succinocarboxamide)-5-aminoimidazole => fumarate + 5-amino-1-(5-phospho-D-ribosyl)imidazole-4-carboxamide (EC 4.3.2.2; AICARSYN-RXN)
   enzyme: 5'-phosphoribosyl-4-(N-succinocarboxamide)-5-aminoimidazole lyase, encoded by Glyma.20G147852, Glyma.02G254000, Glyma.10G247850, Glyma.10G247775, Glyma.14G062500
9. an N10-formyltetrahydrofolate + 5-amino-1-(5-phospho-D-ribosyl)imidazole-4-carboxamide => a tetrahydrofolate + 5-formamido-1-(5-phospho-D-ribosyl)-imidazole-4-carboxamide (EC 2.1.2.3; AICARTRANSFORM-RXN)
   enzyme: AICAR transformylase, encoded by Glyma.04G133100, Glyma.11G158400
10. 5-formamido-1-(5-phospho-D-ribosyl)-imidazole-4-carboxamide => IMP + H2O (EC 3.5.4.10; IMPCYCLOHYDROLASE-RXN)
   enzyme: IMP cyclohydrolase, encoded by Glyma.04G133100, Glyma.11G158400
[guanosine ribonucleotides de novo biosynthesis]
11. IMP + H2O + NAD+ <=> XMP + NADH + H+ (EC 1.1.1.205; IMP-DEHYDROG-RXN)
   enzyme: inosine 5'-monophosphate dehydrogenase, encoded by Glyma.08G164100, Glyma.15G263100, IMPDH
12. XMP + H2O + L-glutamine + ATP => 2 H+ + L-glutamate + GMP + diphosphate + AMP (EC 6.3.5.2; GMP-SYN-GLUT-RXN)
   enzyme: xanthosine-5'-phosphate:L-glutamine amido-ligase (AMP-forming), encoded by Glyma.05G208400, Glyma.08G015000
13. ATP + GMP <=> ADP + GDP (EC 2.7.4.8; GUANYL-KIN-RXN)
   enzyme: guanylate kinase, encoded by Glyma.02G182400, Glyma.10G100800, Glyma.08G237000, Glyma.15G102400, Glyma.13G210400, Glyma.03G138200, Glyma.19G141200
14. ATP + GDP => ADP + GTP (EC 2.7.4.6; GDPKIN-RXN)
   no enzyme is linked to this step in the database
[guanosine deoxyribonucleotides de novo biosynthesis I]
15. GDP + a reduced thioredoxin => dGDP + an oxidized thioredoxin + H2O (EC 1.17.4.1; GDPREDUCT-RXN)
   no enzyme is linked to this step in the database
16. ATP + dGDP => ADP + dGTP (EC 2.7.4.6; DGDPKIN-RXN)
   enzyme: nucleoside-diphosphate kinase, encoded by Glyma.03G109500, Glyma.05G216700, Glyma.05G045200, Glyma.07G115900, Glyma.07G040700, Glyma.08G022500, Glyma.17G127400, Glyma.16G009300
[adenosine ribonucleotides de novo biosynthesis]
17. L-aspartate + IMP + GTP => adenylosuccinate + phosphate + GDP + 2 H+ (EC 6.3.4.4; ADENYLOSUCCINATE-SYNTHASE-RXN)
   enzyme: adenylosuccinate synthetase, encoded by Glyma.03G139200, Glyma.19G142400
18. adenylosuccinate => AMP + fumarate (EC 4.3.2.2; AMPSYN-RXN)
   enzyme: adenylosuccinate lyase, encoded by Glyma.20G147852, Glyma.02G254000, Glyma.10G247850, Glyma.10G247775, Glyma.14G062500
19. ATP + AMP <=> 2 ADP (EC 2.7.4.3; ADENYL-KIN-RXN)
   enzyme: adenylate kinase, encoded by Glyma.16G158000, Glyma.16G059400, Glyma.17G128300, Glyma.02G076000, Glyma.10G048200, Glyma.10G187200, Glyma.15G203100, Glyma.09G096800, Glyma.09G234300, Glyma.13G136000, Glyma.05G046100, Glyma.05G046300, Glyma.06G171800, Glyma.03G176800, Glyma.19G088000, Glyma.19G177500
[adenosine deoxyribonucleotides de novo biosynthesis]
20. ADP + a reduced thioredoxin => dADP + an oxidized thioredoxin + H2O (EC 1.17.4.1; ADPREDUCT-RXN)
   no enzyme is linked to this step in the database
21. ATP + dADP => ADP + dATP (EC 2.7.4.6; DADPKIN-RXN)
   enzyme: nucleoside-diphosphate kinase, encoded by Glyma.03G109500, Glyma.05G216700, Glyma.05G045200, Glyma.07G115900, Glyma.07G040700, Glyma.08G022500, Glyma.17G127400, Glyma.16G009300

Genes (62): Glyma.04G007300, Glyma.12G036200, Glyma.09G222700, Glyma.09G222600, Glyma.10G156900, Glyma.16G037200, Glyma.08G143400, Glyma.19G115900, Glyma.11G221100, Glyma.18G036300, Glyma.08G001000, Glyma.05G192900, Glyma.20G226300, Glyma.10G163700, Glyma.01G101050, Glyma.02G211300, Glyma.14G178900, Glyma.20G147852, Glyma.02G254000, Glyma.10G247850, Glyma.10G247775, Glyma.14G062500, Glyma.04G133100, Glyma.11G158400, Glyma.08G164100, Glyma.15G263100, IMPDH, Glyma.05G208400, Glyma.08G015000, Glyma.02G182400, Glyma.10G100800, Glyma.08G237000, Glyma.15G102400, Glyma.13G210400, Glyma.03G138200, Glyma.19G141200, Glyma.03G109500, Glyma.05G216700, Glyma.05G045200, Glyma.07G115900, Glyma.07G040700, Glyma.08G022500, Glyma.17G127400, Glyma.16G009300, Glyma.03G139200, Glyma.19G142400, Glyma.16G158000, Glyma.16G059400, Glyma.17G128300, Glyma.02G076000, Glyma.10G048200, Glyma.10G187200, Glyma.15G203100, Glyma.09G096800, Glyma.09G234300, Glyma.13G136000, Glyma.05G046100, Glyma.05G046300, Glyma.06G171800, Glyma.03G176800, Glyma.19G088000, Glyma.19G177500
